Monoterpenoid biosynthesis - Setaria italica (foxtail millet)
KEGG pathway sita00902
Organism: Setaria italica (foxtail millet) (Eukaryotes > Plants > Monocots > Grass family)
Derived from the reference map by orthology, which does not show that the pathway is active here.
Class: Metabolism > Metabolism of terpenoids and polyketides

Reactions:
* (-)-Menthone => (+)-Neomenthol. (+)-Neomenthol + NADP+ <=> (-)-Menthone + NADPH + H+ (R02548, EC 1.1.1.208). Catalysed by (+)-neomenthol dehydrogenase: 101786803, 101764134, 101763059, 101784079, 101762088, 101763464, 101778190, 101760072, 101760474, 101784494, 111255795, 101759259.
* Geranyl diphosphate => (+)-Linalool. Geranyl diphosphate + H2O <=> (+)-Linalool + Diphosphate (R07631, EC 4.2.3.25). Catalysed by (3S)-linalool synthase: 101779235.
